# Tropane, piperidine and pyridine alkaloid biosynthesis - Panicum hallii (Hall's panicgrass)
KEGG pathway phai00960
Organism: Panicum hallii (Hall's panicgrass) (Eukaryotes > Plants > Monocots > Grass family)
The steps and any description are KEGG's general ones. This genome's genes are matched to them by orthology.
Class: Metabolism > Biosynthesis of other secondary metabolites

[Reactions]
Cadaverine => 5-Aminopentanal. Cadaverine + H2O + Oxygen <=> 5-Aminopentanal + Ammonia + Hydrogen peroxide (R06740, EC 1.4.3.21). Catalysed by primary-amine oxidase: 112880789, 112882601, 112894036, 112899482, 112899852.
L-Phenylalanine <=> Phenylpyruvate. L-Phenylalanine + 2-Oxoglutarate <=> Phenylpyruvate + L-Glutamate (R00694, EC 2.6.1.1, 2.6.1.5, 2.6.1.9). Catalysed by aspartate aminotransferase, chloroplastic: 112879399; tyrosine aminotransferase: 112885573, 112901542, 112902250, 112903204; histidinol-phosphate aminotransferase: 112889112; aspartate aminotransferase, cytoplasmic: 112893070; aspartate aminotransferase, mitochondrial: 112881683; bifunctional aspartate aminotransferase and glutamate/aspartate-prephenate aminotransferase: 112884505.
N-Methylputrescine => 1-Methylpyrrolinium. N-Methylputrescine + Oxygen + H+ <=> 1-Methylpyrrolinium + Hydrogen peroxide + Ammonia (R04027, EC 1.4.3.21). Catalysed by primary-amine oxidase: 112880789, 112882601, 112894036, 112899482, 112899852.
Tropinone => Tropine. Tropine + NADP+ <=> Tropinone + NADPH + H+ (R02832, EC 1.1.1.206). Catalysed by tropinone reductase I: 112872390, 112877198, 112893512, 112901963, 112902683, 112902916, 112903004, 112903081, 112903195.
